beta-Lactam resistance - Pseudomonas antarctica
KEGG pathway panr01501
Organism: Pseudomonas antarctica (Prokaryotes > Bacteria > other Gammaproteobacteria > Pseudomonas)
Projected from a reference pathway through KEGG orthologs, so not all of it need apply to this organism.
Class: Human Diseases > Drug resistance: antimicrobial

Interactions and regulation (reference wiring, genes placed by orthology):
Key: -> activation, -| inhibition, => induced expression, =| repressed expression, --- binding, -+- dissociation, ..> indirect effect, -/- lost interaction, ... state change.
UDPMurNAc(oyl-L-Ala-D-gamma-Glu-L-Lys-D-Ala-D-Ala) -| A7J50_3179 [ampR]
A7J50_3179 [ampR] =| A7J50_3180 [ampC]
A7J50_2846 [oprD]/A7J50_4694 [oprD] -> beta-Lactam antibiotics
beta-Lactam antibiotics -> A7J50_4762 [ampG] (indirect effect)
A7J50_4762 [ampG] -> A7J50_1687 [nagZ] (indirect effect)
A7J50_1687 [nagZ] -| A7J50_3179 [ampR] (indirect effect)
A7J50_3180 [ampC] -| beta-Lactam antibiotics

Genes:
A7J50_2846: porin [K18093; EC 3.4.21.-]
A7J50_4694: Membrane protein [K18093; EC 3.4.21.-]
A7J50_4762: permease [K08218]
A7J50_1687: beta-hexosaminidase [K01207; EC 3.2.1.52]
A7J50_3179: LysR family transcriptional regulator [K17850]
A7J50_3180: class [K01467; EC 3.5.2.6]
